Organism: Microbotryum lychnidis-dioicae p1A1 Lamole. Proteins placed by automatic annotation (unreviewed entries).

Sub-pathway: alpha-D-mannose 1-phosphate from D-fructose 6-phosphate
Step 1 of 2: mannose-6-phosphate isomerase (EC 5.3.1.8). Genes: MVLG_02330 (U5H4U5)
  D-mannose 6-phosphate = D-fructose 6-phosphate [RHEA:12356]
Step 2 of 2: phosphomannomutase (EC 5.4.2.8). Genes: MVLG_04293 (U5HAS5)
  alpha-D-mannose 1-phosphate = D-mannose 6-phosphate [RHEA:11140]

Sub-pathway: GDP-alpha-D-mannose from alpha-D-mannose 1-phosphate (GTP route)
Step 1 of 1: mannose-1-phosphate guanylyltransferase (EC 2.7.7.13). Genes: MVLG_04636 (U5HBU2)
  alpha-D-mannose 1-phosphate + GTP + H(+) = GDP-alpha-D-mannose + diphosphate [RHEA:15229]

Pathway: GDP-alpha-D-mannose biosynthesis (nucleotide-sugar biosynthesis) in Microbotryum lychnidis-dioicae p1A1 Lamole.
